Pathway: RNA polymerase - Tumebacillus avium
KEGG pathway tum03020
Organism: Tumebacillus avium (Prokaryotes > Bacteria > Bacilli > Tumebacillus)
Projected from a reference pathway through KEGG orthologs, so not all of it need apply to this organism.
Class: Genetic Information Processing > Transcription

Genes
* CBW65_08285: DNA-directed RNA polymerase subunit beta [K03043; EC 2.7.7.6]
* CBW65_08290: DNA-directed RNA polymerase subunit beta' [K03046; EC 2.7.7.6]
* CBW65_08465: DNA-directed RNA polymerase subunit alpha [K03040; EC 2.7.7.6]
* CBW65_16455: DNA-directed RNA polymerase subunit omega [K03060; EC 2.7.7.6]
* CBW65_07795: DNA-directed RNA polymerase subunit delta [K03048]
